Riboflavin biosynthesis in Celeribacter baekdonensis B30

Class: Cofactor biosynthesis. Proteins placed by automatic annotation (unreviewed entries).

Sub-pathway: 2-hydroxy-3-oxobutyl phosphate from D-ribulose 5-phosphate
Step 1 of 1: 3,4-dihydroxy-2-butanone-4-phosphate synthase (EC 4.1.99.12). Genes: ribB (B30_13889, K2J4K1)
  D-ribulose 5-phosphate = (2S)-2-hydroxy-3-oxobutyl phosphate + formate + H(+) [RHEA:18457]

Sub-pathway: 5-amino-6-(D-ribitylamino)uracil from GTP
Step 1 of 4: GTP cyclohydrolase II (EC 3.5.4.25). Genes: ribA (B30_03235, K2KBH8)
  GTP + 4 H2O = 2,5-diamino-6-hydroxy-4-(5-phosphoribosylamino)-pyrimidine + formate + 2 phosphate + 3 H(+) [RHEA:23704]
Step 2 of 4: diaminohydroxyphosphoribosylaminopyrimidine deaminase (EC 3.5.4.26); 5-amino-6-(5-phosphoribosylamino)uracil reductase (EC 1.1.1.193). Genes: B30_13924 (K2JXK0)
  2,5-diamino-6-hydroxy-4-(5-phosphoribosylamino)-pyrimidine + H2O + H(+) = 5-amino-6-(5-phospho-D-ribosylamino)uracil + NH4(+) [RHEA:21868]
  5-amino-6-(5-phospho-D-ribitylamino)uracil + NADP(+) = 5-amino-6-(5-phospho-D-ribosylamino)uracil + NADPH + H(+) [RHEA:17845]

Sub-pathway: riboflavin from 2-hydroxy-3-oxobutyl phosphate and 5-amino-6-(D-ribitylamino)uracil
Step 1 of 2: 6,7-dimethyl-8-ribityllumazine synthase (EC 2.5.1.78). Genes: ribH (B30_13884, K2J4Y8)
  (2S)-2-hydroxy-3-oxobutyl phosphate + 5-amino-6-(D-ribitylamino)uracil = 6,7-dimethyl-8-(1-D-ribityl)lumazine + phosphate + 2 H2O + H(+) [RHEA:26152]
